Pathway: Taurine and hypotaurine metabolism - Trichinella spiralis
KEGG pathway tsp00430
Organism: Trichinella spiralis (Eukaryotes > Animals > other Ecdysozoa > Nematodes)
Projected from a reference pathway through KEGG orthologs, so not all of it need apply to this organism.
Class: Metabolism > Metabolism of other amino acids

[Reactions]
- L-Cysteate => Taurine. L-Cysteate <=> Taurine + CO2 (R01682, EC 4.1.1.15). Catalysed by glutamate decarboxylase: Tsp_00016.
- Taurine => 5-L-Glutamyl-taurine. (5-L-Glutamyl)-peptide + Taurine <=> Peptide + 5-L-Glutamyl-taurine (R01687, EC 2.3.2.2). Catalysed by gamma-glutamyltranspeptidase / glutathione hydrolase / leukotriene-C4 hydrolase: Tsp_01479.
- 3-Sulfino-L-alanine => Hypotaurine. 3-Sulfino-L-alanine <=> Hypotaurine + CO2 (R02466, EC 4.1.1.15). Catalysed by glutamate decarboxylase: Tsp_00016.
- Hypotaurine => Taurine. Hypotaurine + NADPH + H+ + Oxygen <=> Taurine + NADP+ + H2O (R12959, EC 1.8.1.-). Catalysed by dimethylaniline monooxygenase (N-oxide forming) / hypotaurine monooxygenase: Tsp_08526.
- Cysteamine => Hypotaurine. Cysteamine + Oxygen <=> Hypotaurine (R02467, EC 1.13.11.19). Catalysed by cysteamine dioxygenase: Tsp_04201.
